1-deoxy-D-xylulose 5-phosphate biosynthesis in Flavobacterium terrigena

Class: Metabolic intermediate biosynthesis. Proteins placed by automatic annotation (unreviewed entries).

Sub-pathway: 1-deoxy-D-xylulose 5-phosphate from D-glyceraldehyde 3-phosphate and pyruvate
Step 1 of 1: 1-deoxy-D-xylulose-5-phosphate synthase (EC 2.2.1.7). Genes: dxs (SAMN05660918_2751, A0A1H6XL12)
  D-glyceraldehyde 3-phosphate + pyruvate + H(+) = 1-deoxy-D-xylulose 5-phosphate + CO2 [RHEA:12605]
